Valine, leucine and isoleucine biosynthesis - Robertmurraya phoenicis
KEGG pathway rpho00290
Organism: Robertmurraya phoenicis (Prokaryotes > Bacteria > Bacilli > Robertmurraya)
The steps and any description are KEGG's general ones. This genome's genes are matched to them by orthology.
Only part of this genome's gene assignments is listed here.
Class: Metabolism > Amino acid metabolism

Reactions
  L-Threonine => 2-Oxobutanoate. L-Threonine <=> 2-Oxobutanoate + Ammonia (R00996, EC 4.3.1.19). Catalysed by threonine dehydratase: ilvA (AA0X71_09945), ilvA (AA0X71_20645).

Modules complete in this genome
  Isoleucine biosynthesis, threonine => 2-oxobutanoate => isoleucine (M00570)
